A KEGG organism pathway
Organism: Terrisporobacter vanillatitrophus (Prokaryotes > Bacteria > Clostridia > Terrisporobacter)
Derived from the reference map by orthology, which does not show that the pathway is active here.
Only part of this genome's gene assignments is listed here.

## Genes
- rpoA (TVTCOM_01480): DNA-directed RNA polymerase subunit alpha [K03040; EC 2.7.7.6]
- rpoB (TVTCOM_01130): DNA-directed RNA polymerase subunit beta [K03043; EC 2.7.7.6]
- rpoC (TVTCOM_01140): DNA-directed RNA polymerase subunit beta' [K03046; EC 2.7.7.6]
- rpoZ (TVTCOM_29140): DNA-directed RNA polymerase subunit omega [K03060; EC 2.7.7.6]

The pathway described above: RNA polymerase - Terrisporobacter vanillatitrophus
KEGG pathway tvt03020
Class: Genetic Information Processing > Transcription
